A KEGG organism pathway
Organism: Nitratidesulfovibrio liaohensis (Prokaryotes > Bacteria > Thermodesulfobacteriota > Nitratidesulfovibrio)
Projected from a reference pathway through KEGG orthologs, so not all of it need apply to this organism.
Only part of this genome's gene assignments is listed here.

Reaction sequence 1
Step 1: Siroheme => 12,18-Didecarboxysiroheme. Siroheme <=> 12,18-Didecarboxysiroheme + 2 CO2 (R12000, EC 4.1.1.111). Catalysed by siroheme decarboxylase: KPS_003345.
Step 2: 12,18-Didecarboxysiroheme <=> Fe-coproporphyrin III (R12001). Catalysed by Fe-coproporphyrin III synthase: ahbC (KPS_003348).
Step 3: Fe-coproporphyrin III => Heme. Fe-coproporphyrin III + 2 S-Adenosyl-L-methionine <=> Heme + 2 CO2 + 2 5'-Deoxyadenosine + 2 L-Methionine (R12002, EC 1.3.98.6). Catalysed by AdoMet-dependent heme synthase: ahbD (KPS_003346).

Reaction sequence 2 (genes listed for only part of it)
Step 1: Uroporphyrinogen III => Precorrin 2. 2 S-Adenosyl-L-methionine + Uroporphyrinogen III <=> 2 S-Adenosyl-L-homocysteine + Precorrin 2 (R03194, EC 2.1.1.107). Catalysed by uroporphyrinogen III methyltransferase / synthase: cobA (KPS_003197).
Step 2: Precorrin 2 => Sirohydrochlorin. Precorrin 2 + NAD+ <=> Sirohydrochlorin + NADH + H+ (R03947, EC 1.3.1.76). Catalysed by precorrin-2 dehydrogenase: KPS_000400.
Step 3: Sirohydrochlorin => Cobalt-sirohydrochlorin. Reaction R05807.
Step 4: Cobalt-sirohydrochlorin => Cobalt-factor III. Cobalt-sirohydrochlorin + S-Adenosyl-L-methionine <=> Cobalt-factor III + S-Adenosyl-L-homocysteine (R05808, EC 2.1.1.151). Catalysed by precorrin-2/cobalt-factor-2 C20-methyltransferase: cobI (KPS_001791).
Step 5: Cobalt-factor III => Cobalt-precorrin 4. S-Adenosyl-L-methionine + Cobalt-factor III + Reduced acceptor <=> S-Adenosyl-L-homocysteine + Cobalt-precorrin 4 + Acceptor (R11580, EC 2.1.1.272). Catalysed by precorrin-3B C17-methyltransferase / cobalt-factor III methyltransferase: cobJ (KPS_002907).
Step 6: Cobalt-precorrin 4 => Cobalt-precorrin 5A. Cobalt-precorrin 4 + S-Adenosyl-L-methionine <=> Cobalt-precorrin 5A + S-Adenosyl-L-homocysteine (R05810, EC 2.1.1.271). Catalysed by precorrin-4/cobalt-precorrin-4 C11-methyltransferase: cobM (KPS_001449).
Step 7: Cobalt-precorrin 5A => Cobalt-precorrin 5B. Cobalt-precorrin 5A + H2O <=> Cobalt-precorrin 5B + Acetaldehyde (R07772, EC 3.7.1.12). Catalysed by cobalt-precorrin 5A hydrolase: KPS_002908.
Step 8: Cobalt-precorrin 5B => Cobalt-precorrin 6. Cobalt-precorrin 5B + S-Adenosyl-L-methionine <=> Cobalt-precorrin 6 + S-Adenosyl-L-homocysteine (R07773, EC 2.1.1.195). Catalysed by cobalt-precorrin-5B (C1)-methyltransferase: cbiD (KPS_001446).
Step 9: Cobalt-precorrin 6 => Cobalt-dihydro-precorrin 6. Reaction R05812.
Step 10: Cobalt-dihydro-precorrin 6 => Cobalt-precorrin 7. Cobalt-dihydro-precorrin 6 + S-Adenosyl-L-methionine <=> Cobalt-precorrin 7 + S-Adenosyl-L-homocysteine + CO2 (R07774, EC 2.1.1.196). Catalysed by precorrin-6B C5,15-methyltransferase / cobalt-precorrin-6B C5,C15-methyltransferase: cbiE (KPS_001447).
Step 11: Cobalt-precorrin 7 => Cobalt-precorrin 8. Cobalt-precorrin 7 + S-Adenosyl-L-methionine <=> Cobalt-precorrin 8 + S-Adenosyl-L-homocysteine (R07775, EC 2.1.1.289). Catalysed by precorrin-6B C5,15-methyltransferase / cobalt-precorrin-6B C5,C15-methyltransferase: cbiE.
Step 12: Cobalt-precorrin 8 <=> Cobyrinate (R05814, EC 5.4.99.60). Catalysed by precorrin-8X/cobalt-precorrin-8 methylmutase: KPS_002618.
Step 13: Cobyrinate => Cob(II)yrinate a,c diamide. Reaction R05815.

Reaction sequence 3 (genes listed for only part of it)
Step 1: Cob(II)yrinate a,c diamide => Adenosyl cobyrinate a,c diamide. 2 ATP + 2 Cob(II)yrinate a,c diamide + [Reduced NADPH---hemoprotein reductase] <=> 2 Triphosphate + 2 Adenosyl cobyrinate a,c diamide + [Oxidized NADPH---hemoprotein reductase] (R12184, EC 2.5.1.17). Catalysed by cob(I)alamin adenosyltransferase: KPS_000302.
Step 2: Adenosyl cobyrinate a,c diamide => Adenosyl cobyrinate hexaamide. Adenosyl cobyrinate a,c diamide + 4 L-Glutamine + 4 ATP + 4 H2O <=> Adenosyl cobyrinate hexaamide + 4 L-Glutamate + 4 Orthophosphate + 4 ADP (R05225, EC 6.3.5.10). Catalysed by adenosylcobyric acid synthase: KPS_003298.
Step 3: Adenosyl cobyrinate hexaamide => Adenosyl cobinamide. ATP + Adenosyl cobyrinate hexaamide + (R)-1-Aminopropan-2-ol <=> ADP + Orthophosphate + Adenosyl cobinamide (R07302, EC 6.3.1.10). Catalysed by adenosylcobinamide-phosphate synthase: KPS_001027.
Step 4: Adenosyl cobinamide => Adenosyl cobinamide phosphate. Adenosyl cobinamide + ATP <=> Adenosyl cobinamide phosphate + ADP (R05221, EC 2.7.1.156). Catalysed by adenosylcobinamide kinase / adenosylcobinamide-phosphate guanylyltransferase: KPS_003494. Alternatively: Adenosyl cobinamide + GTP <=> Adenosyl cobinamide phosphate + GDP (R06558, EC 2.7.1.156). Catalysed by adenosylcobinamide kinase / adenosylcobinamide-phosphate guanylyltransferase: KPS_003494.
  Alternative to steps 3-4: Adenosyl cobyrinate hexaamide => Adenosyl cobinamide phosphate. Adenosyl cobyrinate hexaamide + D-1-Aminopropan-2-ol O-phosphate + ATP <=> Adenosyl cobinamide phosphate + ADP + Orthophosphate (R06529, EC 6.3.1.10). Catalysed by adenosylcobinamide-phosphate synthase: KPS_001027.
Step 5: Adenosyl cobinamide phosphate => Adenosine-GDP-cobinamide. Adenosyl cobinamide phosphate + GTP <=> Adenosine-GDP-cobinamide + Diphosphate (R05222, EC 2.7.7.62). Catalysed by adenosylcobinamide kinase / adenosylcobinamide-phosphate guanylyltransferase: KPS_003494.
Step 6: New starting compound: Dimethylbenzimidazole => N1-(5-Phospho-alpha-D-ribosyl)-5,6-dimethylbenzimidazole. Nicotinate D-ribonucleotide + Dimethylbenzimidazole <=> Nicotinate + N1-(5-Phospho-alpha-D-ribosyl)-5,6-dimethylbenzimidazole + H+ (R04148, EC 2.4.2.21). Catalysed by nicotinate-nucleotide--dimethylbenzimidazole phosphoribosyltransferase: cobT (KPS_002363).
Step 7: N1-(5-Phospho-alpha-D-ribosyl)-5,6-dimethylbenzimidazole => alpha-Ribazole. Reaction R04594.
Step 8: Adenosine-GDP-cobinamide + alpha-Ribazole => Cobamide coenzyme. Cobamide coenzyme + GMP <=> Adenosine-GDP-cobinamide + alpha-Ribazole (R05223, EC 2.7.8.26). Catalysed by adenosylcobinamide-GDP ribazoletransferase: KPS_001673.

Reaction sequence 4 (genes listed for only part of it)
Step 1: L-Glutamyl-tRNA(Glu) => (S)-4-Amino-5-oxopentanoate. L-Glutamyl-tRNA(Glu) + NADPH + H+ <=> (S)-4-Amino-5-oxopentanoate + tRNA(Glu) + NADP+ (R04109, EC 1.2.1.70). Catalysed by glutamyl-tRNA reductase: hemA (KPS_000398).
Step 2: (S)-4-Amino-5-oxopentanoate => 5-Aminolevulinate. 5-Aminolevulinate <=> (S)-4-Amino-5-oxopentanoate (R02272, EC 5.4.3.8). Catalysed by glutamate-1-semialdehyde 2,1-aminomutase: hemL (KPS_002909).
Step 3: 5-Aminolevulinate => Porphobilinogen. 2 5-Aminolevulinate <=> Porphobilinogen + 2 H2O (R00036, EC 4.2.1.24). Catalysed by porphobilinogen synthase: hemB (KPS_003347).
Step 4: Porphobilinogen => Hydroxymethylbilane. 4 Porphobilinogen + H2O <=> Hydroxymethylbilane + 4 Ammonia (R00084, EC 2.5.1.61). Catalysed by hydroxymethylbilane synthase: hemC (KPS_000706).
Step 5: Hydroxymethylbilane => Uroporphyrinogen III. Hydroxymethylbilane <=> Uroporphyrinogen III + H2O (R03165, EC 4.2.1.75). Catalysed by uroporphyrinogen III methyltransferase / synthase: cobA.
Step 6: Uroporphyrinogen III => Precorrin 2. Reaction R03194 (cobA), as in step 1 of reaction sequence 2.
Step 7: Precorrin 2 => Sirohydrochlorin. Reaction R03947 (KPS_000400), as in step 2 of reaction sequence 2.
Step 8: Sirohydrochlorin => Siroheme. Reaction R02864.

Reaction sequence 5 (genes listed for only part of it)
Step 1: Uroporphyrinogen III => Precorrin 2. Reaction R03194 (cobA), as in step 1 of reaction sequence 2.
Step 2: Precorrin 2 => Precorrin 3A. S-Adenosyl-L-methionine + Precorrin 2 <=> S-Adenosyl-L-homocysteine + Precorrin 3A + H+ (R03948, EC 2.1.1.130). Catalysed by precorrin-2/cobalt-factor-2 C20-methyltransferase: cobI.
Step 3: Precorrin 3A => Precorrin 3B. Reaction R05217.
Step 4: Precorrin 3B => Precorrin 4. S-Adenosyl-L-methionine + Precorrin 3B <=> S-Adenosyl-L-homocysteine + Precorrin 4 (R05180, EC 2.1.1.131). Catalysed by precorrin-3B C17-methyltransferase / cobalt-factor III methyltransferase: cobJ.
Step 5: Precorrin 4 => Precorrin 5. S-Adenosyl-L-methionine + Precorrin 4 <=> S-Adenosyl-L-homocysteine + Precorrin 5 (R05181, EC 2.1.1.133). Catalysed by precorrin-4/cobalt-precorrin-4 C11-methyltransferase: cobM.
Step 6: Precorrin 5 => Precorrin 6X. Reaction R05219.
Step 7: Precorrin 6X => Precorrin 6Y. Reaction R05150.
Step 8: Precorrin 6Y => Precorrin 8X. 2 S-Adenosyl-L-methionine + Precorrin 6Y <=> 2 S-Adenosyl-L-homocysteine + Precorrin 8X + CO2 (R05149, EC 2.1.1.132). Catalysed by precorrin-6B C5,15-methyltransferase / cobalt-precorrin-6B C5,C15-methyltransferase: cbiE.
Step 9: Precorrin 8X <=> Hydrogenobyrinate (R05177, EC 5.4.99.61). Catalysed by precorrin-8X/cobalt-precorrin-8 methylmutase: KPS_002618.
Step 10: Hydrogenobyrinate => Hydrogenobyrinate a,c diamide. Reaction R05224.
Step 11: Hydrogenobyrinate a,c diamide => Cob(II)yrinate a,c diamide. Hydrogenobyrinate a,c diamide + Cobalt ion + ATP + H2O <=> Cob(II)yrinate a,c diamide + Orthophosphate + ADP + H+ (R05227, EC 6.6.1.2). Catalysed by cobaltochelatase CobS: KPS_001560.

Further reactions
  L-Glutamate => L-Glutamyl-tRNA(Glu). tRNA(Glu) + L-Glutamate + ATP <=> L-Glutamyl-tRNA(Glu) + Diphosphate + AMP (R05578, EC 6.1.1.17). Catalysed by glutamyl-tRNA synthetase: KPS_000436, gltX (KPS_001196).
  Cob(I)yrinate a,c diamide => Adenosyl cobyrinate a,c diamide. Cob(I)yrinate a,c diamide + ATP <=> Adenosyl cobyrinate a,c diamide + Triphosphate (R05220, EC 2.5.1.17). Catalysed by cob(I)alamin adenosyltransferase: KPS_000302.
  Fe2+ => Fe3+. Oxygen + 4 Fe2+ + 4 H+ <=> 4 Fe3+ + 2 H2O (R00078, EC 1.16.3.1). Catalysed by bacterioferritin: KPS_002219.
  Heme => Heme O. Heme + H2O + trans,trans-Farnesyl diphosphate <=> Heme O + Diphosphate (R07411, EC 2.5.1.141). Catalysed by heme o synthase: KPS_000653.
  Cob(I)alamin => Cobamide coenzyme. ATP + Cob(I)alamin <=> Triphosphate + Cobamide coenzyme (R01492, EC 2.5.1.17). Catalysed by cob(I)alamin adenosyltransferase: KPS_000302.
  Cobinamide => Adenosyl cobinamide. ATP + Cobinamide <=> Triphosphate + Adenosyl cobinamide (R07268, EC 2.5.1.17). Catalysed by cob(I)alamin adenosyltransferase: KPS_000302.

Name of this pathway: Porphyrin metabolism - Nitratidesulfovibrio liaohensis
KEGG pathway clih00860
Class: Metabolism > Metabolism of cofactors and vitamins

Porphyrins are a group of chemical compounds with the backbone ring structure consisting of four linked pyrrole units. Metal complexes of porphyrins, as well as those of corrinoids with the one-carbon shorter ring structure, play important biological roles. They include iron-containing heme, magnesium-containing chlorophyll, nickel-containing coenzyme F430 and cobalt-containing cobamide (such as vitamin B12 coenzyme) as shown in this map.

Modules complete in this genome
  Heme biosynthesis, archaea, siroheme => heme (M00847)
